Organism: Canis lupus familiaris

Receptors in cell-cell communication lists:
ITGA4: listed by ConnectomeDB2025; inferred from the human pair; PMID 35802072
ITGA9: listed by ConnectomeDB2025; inferred from the human pair; PMID 35802072
ITGB1: listed by ConnectomeDB2025; inferred from the human pair; PMID 35802072
PEAR1: listed by ConnectomeDB2025; inferred from the human pair; PMID 36792666
TEK: listed by ConnectomeDB2025; inferred from the human pair; PMID 37097004
TIE1: listed by ConnectomeDB2025; inferred from the human pair; PMID 37097004, 37338522

Ligand: SVEP1